L-homocysteine biosynthesis in Sphingomonas aerophila

Class: Amino-acid biosynthesis. Proteins placed by automatic annotation (unreviewed entries).

Sub-pathway: L-homocysteine from S-adenosyl-L-homocysteine
Step 1 of 1: adenosylhomocysteinase (EC 3.13.2.1). Genes: ahcY (FHS94_002167, A0A7W9BDW3)
  S-adenosyl-L-homocysteine + H2O = L-homocysteine + adenosine [RHEA:21708]
